MapMan bin: RNA processing > RNA modification > tRNA maturation > tRNA thiolation CTU1-URM1 pathway > CTU1-CTU2 tRNA thiouridylase complex > component CTU2
Species: Spirodela polyrhiza
Database: MapMan bin assignment (MapMan store resource 545)
Identifier: 16.2.4.13.4.2
Parent bin: RNA processing > RNA modification > tRNA maturation > tRNA thiolation CTU1-URM1 pathway > CTU1-CTU2 tRNA thiouridylase complex

Genes assigned to this bin (1):
- spipo24g0006500
